Organism: Aquabacterium lacunae. Proteins placed by automatic annotation (unreviewed entries).

Sub-pathway: AMP from ADP
Step 1 of 1: adenylate kinase (EC 2.7.4.3). Genes: adk (EYS42_04135, A0A4Q9GZG8)
  AMP + ATP = 2 ADP [RHEA:12973]

Pathway: AMP biosynthesis via salvage pathway (purine metabolism) in Aquabacterium lacunae.
